leucopelargonidin and leucocyanidin biosynthesis

Organism: Volvox carteri
Source: VcarteriCyc enzyme list, placed on PMN pathways by enzyme name (computationally predicted pathway/genome database)

Identifier: PWY1F-823
Pathway class: Leucoanthocyanidin (flavan-3,4-diols) Biosynthesis
Linked pathways: proanthocyanidins biosynthesis from flavanols -> anthocyanin biosynthesis; (2R,3S,4S)-leucocyanidin -> proanthocyanidins biosynthesis from flavanols -> anthocyanin biosynthesis; (2R,3S,4S)-leucopelargonidin -> proanthocyanidins biosynthesis from flavanols -> anthocyanin biosynthesis; (+)-dihydrokaempferol -> flavonoid biosynthesis; (2S)-naringenin -> flavonoid biosynthesis
Evidence in the reference record: experimental
References: PMID 12828368, 12435592, 15720617, 11402179, 11287230, 10504566, 10536025, 8223617, 8685272, 11030432

Summary (from the reference record of this pathway):
General background: Leucoanthocyanidins such as leucopelargonidin and leucocyanidin are colorless intermediates in the biosynthetic course to build up the corresponding colored anthocyanins (anthocyanin biosynthesis) [PMID 12828368]. Leucoanthocyanidins are compounds at a branch-point embedded in that metabolic sequence. They either can be oxidized to form anthocyanins or can be reduced to serve as precursors for catechins and proanthocyanins (proanthocyanidins biosynthesis from flavanols) [PMID 12435592] [PMID 15720617]. As such leucoanthocyanidins represent an important regulatory point to feed a range of flavonoid subclasses of diverse biological properties [PMID 11402179]. Flavonoids are extensively modified by a number of reactions such as hydroxylation, methylation, glycosylation and acylation. The hydroxylation of the flavonoid B-ring at the 3',4' or 5' position leads to a variety of flavonoids contributing to different colors of flowers and seeds [PMID 11287230]. The monohydroxylated leucopelargonidin and the dihydroxylated leucocyanidin give rise to anthocyanins adding red/pink colors to a broad variety of plants, including Arabidopsis thaliana [PMID 10504566] [PMID 10536025]. About the pathway: Leucopelargonidin and leucocyanidin derive from dihydrokaempferol and dihydroquercetin, respectively which, in turn are either formed by a Fe2+/oxoglutarate-dependent hydroxylation of naringenin to generate dihydrokaempferol and eriodictyol to make dihydroquercetin [PMID 8223617] [PMID 8685272] or a cytochrome P450-dependent monooxygenase (flavonoid 3'hydroxylase) which hydroxylates dihydrokaempferol to form dihydroquercetin [PMID 11030432]. The discernible step in the biosynthetic route towards leucoanthocyanidins is the stereospecific reduction of (2R,3R)-dihydroflavonols carried out by dihydroflavonol 4-reductase. The enzyme exhibits a pronounced substrate specificity which determines a visible pattern of anthocyanins, catechins and proanthocyanidins indicative for certain species [PMID 12435592]. The lack of the B-ring modifying enzyme flavonoid 3',5'-hydroxylase catalyzing the formation of 3',4',5'-pentahydroxylated compounds and derivatives thereof (e.g. dihydromyricetin) in Arabidopsis [PMID 10536025] prevents the biosynthesis of the glucosylated anthocyanidins delphinidin, petunidin and malvidin, contributing to the blue/violet colors in plants (compare leucodelphinidin biosynthesis).

Steps:
1. (+)-dihydrokaempferol + NADPH + dioxygen => (+)-taxifolin + NADP+ + H2O (EC 1.14.13.21; RXN-525)
   no enzyme is linked to this step in the database
2. (2S)-eriodictyol + dioxygen + 2-oxoglutarate => (+)-taxifolin + CO2 + succinate (EC 1.14.11.9; RXN-7775)
   no enzyme is linked to this step in the database
3. (+)-taxifolin + NADPH + 2 H+ => (2R,3S,4S)-leucocyanidin + NADP+ (EC 1.1.1.219; RXN-600)
   enzyme: dihydroflavonol 4-reductase, encoded by Vocar.0007s0401, Vocar.0019s0034
   follows step 1
4. (+)-dihydrokaempferol + NADPH + H+ => (2R,3S,4S)-leucopelargonidin + NADP+ (EC 1.1.1.219; DIHYDROKAEMPFEROL-4-REDUCTASE-RXN)
   no enzyme is linked to this step in the database

Genes (2): Vocar.0007s0401, Vocar.0019s0034
